One subsystem of EMBL GEMs Xanthomonas citri pv vignicola CFBP7111, a genome-scale metabolic model of Xanthomonas citri pv vignicola CFBP7111: 3 reactions and 1 gene.
The model file names no subsystems; reactions are grouped by the subsystem or pathway that their identifiers have in BiGG, VMH, KEGG or MetaCyc, so a group may be only a fragment of its pathway.

1. Glucan hydrolysis by beta-1,4- and beta-1,3 glucosidase
   249 H2O + Beta-1,3/1,4-glucan (Barley, n=1500, Glc beta1->3,4 Glc) → 250 Beta-1,3/1,4-glucan (Barley, n=6, Glc beta1->3,4 Glc)  (extracellular space)
   Genes: WP_089112570.1

2. Glucan hydrolysis by beta-1,4- and beta-1,3 glucosidase
   309 H2O + Beta-1,3/1,4-glucan (Barley, n=1500, Glc beta1->3,4 Glc) → 180 Beta-1,3/1,4-glucan (Barley, n=4, Glc beta1->3,4 Glc) + 130 Beta-1,3/1,4-glucan (Barley, n=6, Glc beta1->3,4 Glc)  (extracellular space)
   Genes: WP_089112570.1

3. Glucan hydrolysis by beta-1,4- and beta-1,3 glucosidase
   374 H2O + Beta-1,3/1,4-glucan (Barley, n=1500, Glc beta1->3,4 Glc) → 375 Beta-1,3/1,4-glucan (Barley, n=4, Glc beta1->3,4 Glc)  (extracellular space)
   Genes: WP_089112570.1

Subsystem: Glucan Metabolism